# Biosynthesis of unsaturated fatty acids - Legionella lansingensis
KEGG pathway llg01040
Organism: Legionella lansingensis (Prokaryotes > Bacteria > other Gammaproteobacteria > Legionella)
Projected from a reference pathway through KEGG orthologs, so not all of it need apply to this organism.
Class: Metabolism > Lipid metabolism

Reactions:
Palmitoyl-CoA => Hexadecanoic acid. Palmitoyl-CoA + H2O <=> CoA + Hexadecanoic acid (R01274, EC 3.1.2.-). Catalysed by acyl-CoA thioesterase: yciA (44548918_02582).
Stearoyl-CoA => Oleoyl-CoA. Stearoyl-CoA + 2 Ferrocytochrome b5 + Oxygen + 2 H+ <=> Oleoyl-CoA + 2 Ferricytochrome b5 + 2 H2O (R02222, EC 1.14.19.1). Catalysed by stearoyl-CoA desaturase (Delta-9 desaturase): 44548918_00189, 44548918_02215, oLE1 (44548918_02425).
Palmitoyl-CoA => Palmitoleoyl-CoA. Palmitoyl-CoA + 2 Ferrocytochrome b5 + Oxygen + 2 H+ <=> Palmitoleoyl-CoA + 2 Ferricytochrome b5 + 2 H2O (R12173, EC 1.14.19.1). Catalysed by stearoyl-CoA desaturase (Delta-9 desaturase): 44548918_00189, 44548918_02215, oLE1.
